EMBL GEMs bacterium endosymbiont of Mortierella elongata FMR23 6, a genome-scale metabolic model of bacterium endosymbiont of Mortierella elongata FMR23 6: subsystems with one or two reactions
The model file names no subsystems; reactions are grouped by the subsystem or pathway that their identifiers have in BiGG, VMH, KEGG or MetaCyc, so a group may be only a fragment of its pathway.

Purine synthesis
1. Adenosine kinase (ADNK3)
   Adenosine + GTP → AMP + GDP + H+  (cytosol)
   Genes: WP_045364750.1
2. Adenosine kinase (ADNK4)
   Adenosine + DGTP → AMP + DGDP + H+  (cytosol)
   Genes: WP_045364750.1

Coenzymes and prosthetic groups
1. 4 amino 5 hydroxymethyl 2 methylpyrimidine synthetase (AHMMPS_1)
   5-amino-1-(5-phospho-D-ribosyl)imidazole + H2O → 4-Amino-5-hydroxymethyl-2-methylpyrimidine + Glycolaldehyde + 0.5 O2 + Phosphate  (cytosol)

Purine metabolism (De novo)
1. Phosphoribosylaminoimidazole carboxylase  ATP dependent (AIRC1)
   5-amino-1-(5-phospho-D-ribosyl)imidazole + ATP + CO2 + H2O → 5-amino-1-(5-phospho-D-ribosyl)imidazole-4-carboxylate + ADP + 2 H+ + Phosphate  (cytosol)
   Genes: WP_045364640.1 and WP_045364643.1

TCA cycle
1. Pyruvate dehydrogenase (dihydrolipoamide dehydrogenase) reversible (PDHcr), EC 1.8.1.4
   NAD+ + Dihydrolipoamide → H+ + NADH + Lipoamide  (cytosol)
   Genes: WP_045362260.1
2. Oxoglutarate dehydrogenase (lipoamide) (AKGDa), EC 1.2.4.2
   2-Oxoglutarate + H+ + Lipoamide ⇌ CO2 + S Succinyldihydrolipoamide  (cytosol)
   Genes: WP_045362255.1

Stickland Reaction
1. D-alanine transaminase (ALATA_D), EC 2.6.1.21
   2-Oxoglutarate + D-Alanine ⇌ D-Glutamate + Pyruvate  (cytosol)
   Genes: WP_045364034.1

Sulfur metabolism
1. Adenosine 5'-phosphosulfate reductase; (APSR), EC 1.8.4.10
   Adenosine 5'-phosphosulfate + Reduced thioredoxin → AMP + 2 H+ + Sulfite + Oxidized thioredoxin  (cytosol)

ATP-driven transport
1. L-arginine transport via ABC system (ARGabc), EC 3.6.3.21
   ATP [cytosol] + H2O [cytosol] + L-Arginine [extracellular space] → ADP [cytosol] + L-Arginine [cytosol] + H+ [cytosol] + Phosphate [cytosol]
   Genes: WP_045363624.1 and WP_045363627.1 and WP_045363630.1 and WP_045363633.1
2. L-lysine transport via ABC system (LYSabc), EC 3.6.3.21
   ATP [cytosol] + H2O [cytosol] + L-Lysine [extracellular space] → ADP [cytosol] + H+ [cytosol] + L-Lysine [cytosol] + Phosphate [cytosol]
   Genes: WP_045363624.1 and WP_045363627.1 and WP_045363630.1 and WP_045363633.1

Aromatic Compound degradation
1. Benzoylsuccinyl-CoA thiolase (BSCT)
   CoA + 4 H+ + O-Succinylbenzoyl-CoA ⇌ Succinyl-CoA + Benzoyl-CoA  (cytosol)
2. Succinyl:benzoate CoA transferase (SUCBZT1)
   4 H+ + Succinyl-CoA + Benzoate ⇌ Succinate + Benzoyl-CoA  (cytosol)

Nucleotides
1. Adenylate kinase (CPK1)
   CMP + CTP ⇌ 2 CDP  (cytosol)
   Genes: WP_026921589.1
2. Adenylate kinase (CYTK2_1)
   CTP + DCMP ⇌ CDP + DCDP  (cytosol)
   Genes: WP_026921589.1

Purine metabolism
1. Deoxyadenosine kinase (DADNK), EC 2.7.1.76
   ATP + Deoxyadenosine → ADP + DAMP + H+  (cytosol)
2. Deoxyguanosine kinase (DGNSK), EC 2.7.1.113, 2.7.1.145, 2.7.1.74
   ATP + Deoxyguanosine → ADP + DGMP + H+  (cytosol)

Pyrimidine metabolism
1. DCTP deaminase (DCTPD2), EC 3.5.4.13
   CTP + H+ + H2O → Ammonium + UTP  (cytosol)
   Genes: WP_026920555.1
2. Nucleoside-triphosphatase (UTP) (NTP7), EC 3.6.1.5
   H2O + UTP → H+ + Phosphate + UDP  (cytosol)
   Genes: WP_081953537.1

Riboflavin metabolism
1. GTP cyclohydrolase II (GTPCII)
   GTP + 3 H2O → Formate + 2 H+ + Diphosphate + 2 5 Diamino 6 hydroxy 4 5 phosphoribosylamino pyrimidine  (cytosol)
   Genes: WP_045363645.1
2. Diaminohydroxyphosphoribosylaminopyrimidine deaminase (DHPPDA)
   H+ + H2O + 2 5 Diamino 6 hydroxy 4 5 phosphoribosylamino pyrimidine → 5-Amino-6-(5'-phosphoribosylamino)uracil + Ammonium  (cytosol)
   Genes: WP_045363639.1

Fatty Acid Degradation
1. Fatty acid  CoA ligase  tetradecanoate (FACOAL140)
   ATP + CoA + Tetradecanoate (n-C14:0) → AMP + Diphosphate + Tetradecanoyl-CoA (n-C14:0CoA)  (cytosol)
   Genes: WP_081953598.1

Fructose and mannose metabolism
1. D Fructose 1 phosphate D glyceraldehyde 3 phosphate lyase (FBA2), EC 4.1.2.13
   D-Fructose 1-phosphate ⇌ Dihydroxyacetone phosphate + D-Glyceraldehyde  (cytosol)
   Genes: WP_051214040.1
2. Mannose 1 phosphate guanylyltransferase (MAN1PT), EC 2.7.7.13
   GTP + H+ + D-Mannose 1-phosphate → GDP-D-mannose + Diphosphate  (cytosol)
   Genes: WP_081953555.1

Energy Metabolism
1. Quinon:iron(III) oxidoreductase (FERIRDe)
   2 Fe3+ [extracellular space] + Ubiquinol [cytosol] → 2 Fe2+ [extracellular space] + 2 H+ [extracellular space] + Ubiquinone [cytosol]
2. NADH dehydrogenase (NADHDH)
   3 H+ [cytosol] + NADH [cytosol] + Ubiquinone [cytosol] → NAD+ [cytosol] + 2 H+ [extracellular space] + Ubiquinol [cytosol]
   Genes: WP_026921265.1

Carbohydrates and related molecules
1. FORAMD, EC 3.5.1.49
   H2O + Formamide → Formate + Ammonium  (cytosol)
   Genes: WP_045362768.1

Butanoate metabolism
1. HCO3 equilibration reaction (HCO3E), EC 4.2.1.1
   CO2 + H2O ⇌ H+ + Bicarbonate  (cytosol)
   Genes: WP_045366179.1 (can also be spontaneous)

Tyrosine metabolism
1. 2-hydroxyhepta-2,4-diene-1,7-dioate isomerase (HHDDI)
   2-Hydroxyhepta-2-4-dienedioate ⇌ 2-Oxohept-3-ene-1,7-dioate  (cytosol)
   Genes: WP_045364346.1

Vitamins and Cofactor Biosynthesis
1. 2C-methyl-D-erythritol 2,4 cyclodiphosphate dehydratase (MECDPDH4)
   2-C-methyl-D-erythritol 2,4-cyclodiphosphate + H+ + Ferredoxin (reduced form 4:2) → 1-hydroxy-2-methyl-2-(E)-butenyl 4-diphosphate + H2O + Ferredoxin (oxidized form 4:2)  (cytosol)
   Genes: WP_026920882.1
2. Phosphopantothenate-cysteine ligase (PPNCL), EC 6.3.2.5
   D-4'-Phosphopantothenate + CTP + L-Cysteine → N-((R)-4-Phosphopantothenoyl)-L-cysteine + CDP + H+ + Phosphate  (cytosol)
   Genes: WP_045364513.1

Terpenoid backbone biosynthesis
1. 2C-methyl-D-erythritol 2,4 cyclodiphosphate dehydratase (MECDPDH_syn)
   2-C-methyl-D-erythritol 2,4-cyclodiphosphate + NADPH → 1-hydroxy-2-methyl-2-(E)-butenyl 4-diphosphate + H2O + NADP+  (cytosol)
   Genes: WP_026920882.1

NAD Metabolism
1. Nicotinate-mononucleotide adenylyltransferase (NADS2), EC 6.3.5.1
   ATP + Deamino-NAD+ + L-Glutamine + H2O → AMP + L-Glutamate + H+ + NAD+ + Diphosphate  (cytosol)
   Genes: WP_045364602.1 or WP_045365123.1

Other
1. Ammomnium proton dissociation (NH3c)
   H+ + Ammonia ⇌ Ammonium  (cytosol)
   Genes: none (spontaneous)

Nitrogen metabolism
1. Nitrate reductase (Menaquinol-8) (periplasm) (NO3R2bpp), EC 1.7.99.4
   Menaquinol 8 [cytosol] + Nitrate [periplasm] → Menaquinone 8 [cytosol] + H2O [periplasm] + Nitrite [periplasm]

Biomass and maintenance functions
1. Nucleoside-triphosphatase (ATP) (NTP1), EC 3.6.4.9
   ATP + H2O → ADP + H+ + Phosphate  (cytosol)
   Genes: WP_026921511.1 or WP_045362720.1 or WP_045363725.1
2. ATP maintenance requirement (ATPM), EC 3.6.1.15, 3.6.1.3, 3.6.1.5
   ATP + H2O → ADP + H+ + Phosphate  (cytosol)
   Genes: none (spontaneous)

Pyruvate metabolism
1. Oxaloacetate decarboxylase sodium pump (OAADCS)
   H+ [cytosol] + 2 Sodium [cytosol] + Oxaloacetate [cytosol] → CO2 [cytosol] + Pyruvate [cytosol] + 2 Sodium [periplasm]

ORN transport
1. Ornithine transport via ABC system (ORNabc), EC 3.6.3.21
   ATP [cytosol] + H2O [cytosol] + Ornithine [extracellular space] → ADP [cytosol] + H+ [cytosol] + Ornithine [cytosol] + Phosphate [cytosol]
   Genes: WP_045363624.1 and WP_045363627.1 and WP_045363630.1 and WP_045363633.1

Amino Acid Metabolism
1. Ornithine transacetylase (ORNTAC), EC 2.3.1.35
   N2-Acetyl-L-ornithine + L-Glutamate ⇌ N-Acetyl-L-glutamate + Ornithine  (cytosol)
   Genes: WP_026922095.1

Gluconeogenesis
1. Pyruvate dehydrogenase (lipoamide) (PDHa), EC 1.2.4.1
   H+ + Pyruvate + Lipoamide → CO2 + S-Acetyldihydrolipoamide  (cytosol)
   Genes: WP_045362116.1
2. Pyruvate dehydrogenase (dihydrolipoamide) reversible (PDHbr), EC 2.3.1.12
   CoA + S-Acetyldihydrolipoamide ⇌ Acetyl-CoA + Dihydrolipoamide  (cytosol)
   Genes: WP_045362118.1

Glycine, serine and threonine metabolism
1. SER AL (SER_AL), EC 4.3.1.19
   L-Serine → H+ + Pyruvate + Ammonia  (cytosol)
   Genes: WP_045362819.1

Glyoxylate and dicarboxylate metabolism
1. Serine-glyoxilate aminotransferase (SPT_syn), EC 2.6.1.45
   Glyoxylate + L-Serine ⇌ Glycine + Hydroxypyruvate  (cytosol)

Phosphate and sulfur
1. Sulfite reductase  NADPH2 (SULR_1), EC 1.8.1.2
   4 H+ + 3 NADPH + Sulfite → 3 H2O + Hydrogen sulfide + 3 NADP+  (cytosol)

Cofactor and Prosthetic Group Metabolism
1. Hydrogen peroxide reductase (thioredoxin) (THIORDXi), EC 1.11.1.16
   Hydrogen peroxide + Reduced thioredoxin → 2 H2O + Oxidized thioredoxin  (cytosol)
   Genes: WP_026921880.1 and WP_045363182.1